Chorismate biosynthesis in Salmonella enterica subsp. arizonae

Class: Metabolic intermediate biosynthesis. Proteins placed by automatic annotation (unreviewed entries).

Sub-pathway: chorismate from D-erythrose 4-phosphate and phosphoenolpyruvate
Step 1 of 7: 3-deoxy-7-phosphoheptulonate synthase (EC 2.5.1.54). Genes: aroH (NCTC7307_03157, A0A2X4TCS6), aroG (NCTC7307_03800, A0A2X4THF4), aroF (NCTC7307_01401, A0A2X4WEL9)
  D-erythrose 4-phosphate + phosphoenolpyruvate + H2O = 7-phospho-2-dehydro-3-deoxy-D-arabino-heptonate + phosphate [RHEA:14717]
Step 3 of 7: 3-dehydroquinate dehydratase (EC 4.2.1.10). Genes: aroD (NCTC7307_03153, A0A2X4TCQ5)
  3-dehydroquinate = 3-dehydroshikimate + H2O [RHEA:21096]
Step 4 of 7: shikimate dehydrogenase (NADP(+)) (EC 1.1.1.25). Genes: aroE (NCTC7307_00512, A0A2X4SXC4)
  shikimate + NADP(+) = 3-dehydroshikimate + NADPH + H(+) [RHEA:17737]
Step 5 of 7: shikimate kinase (EC 2.7.1.71). Genes: aroK (NCTC7307_00392, A0A2X4TBN1), aroL (NCTC7307_04206, A0A2X4WJ72)
  shikimate + ATP = 3-phosphoshikimate + ADP + H(+) [RHEA:13121]

Not placed at a step:
Other members. Genes: aroC_2 (NCTC7307_01765, A0A2X4T671), aroC_1 (NCTC7307_01764, A0A2X4TLH3)
